A KEGG organism pathway
Organism: Halobacillus naozhouensis (Prokaryotes > Bacteria > Bacilli > Halobacillus)
The steps and any description are KEGG's general ones. This genome's genes are matched to them by orthology.

Reaction sequence 1:
(1) Acetyl-[acyl-carrier protein] + Malonyl-[acyl-carrier protein] => Acetoacetyl-[acp]. Acetyl-[acyl-carrier protein] + Malonyl-[acyl-carrier protein] <=> Acetoacetyl-[acp] + CO2 + Acyl-carrier protein (R04355, EC 2.3.1.179). Catalysed by 3-oxoacyl-[acyl-carrier-protein] synthase II: fabF (P9989_07290).
(2) Acetoacetyl-[acp] <=> (3R)-3-Hydroxybutanoyl-[acyl-carrier protein]. (3R)-3-Hydroxybutanoyl-[acyl-carrier protein] + NADP+ <=> Acetoacetyl-[acp] + NADPH + H+ (R04533, EC 1.1.1.100). Catalysed by 3-oxoacyl-[acyl-carrier protein] reductase: P9989_04305, P9989_04490, fabG (P9989_10240), P9989_10730, P9989_14010, P9989_16235, fabG (P9989_16760), P9989_01465, P9989_04160.
(3) (3R)-3-Hydroxybutanoyl-[acyl-carrier protein] <=> But-2-enoyl-[acyl-carrier protein]. (3R)-3-Hydroxybutanoyl-[acyl-carrier protein] <=> But-2-enoyl-[acyl-carrier protein] + H2O (R04428, EC 4.2.1.59). Catalysed by 3-hydroxyacyl-[acyl-carrier-protein] dehydratase: fabZ (P9989_18610).
(4) But-2-enoyl-[acyl-carrier protein] <=> Butyryl-[acp]. Butyryl-[acp] + NAD+ <=> But-2-enoyl-[acyl-carrier protein] + NADH + H+ (R04429, EC 1.3.1.9). Catalysed by enoyl-[acyl-carrier protein] reductase I: fabI (P9989_07440), fabI (P9989_08755); enoyl-[acyl-carrier protein] reductase II: P9989_18050. Alternatively: Butyryl-[acp] + NADP+ <=> But-2-enoyl-[acyl-carrier protein] + NADPH + H+ (R04430, EC 1.3.1.10). Catalysed by enoyl-[acyl-carrier protein] reductase I: fabI.
(5) Butyryl-[acp] + Malonyl-[acyl-carrier protein] => 3-Oxohexanoyl-[acp]. Butyryl-[acp] + Malonyl-[acyl-carrier protein] <=> 3-Oxohexanoyl-[acp] + CO2 + Acyl-carrier protein (R04952, EC 2.3.1.179). Catalysed by 3-oxoacyl-[acyl-carrier-protein] synthase II: fabF.
(6) 3-Oxohexanoyl-[acp] <=> (3R)-3-Hydroxyhexanoyl-[acyl-carrier protein]. (3R)-3-Hydroxyhexanoyl-[acyl-carrier protein] + NADP+ <=> 3-Oxohexanoyl-[acp] + NADPH + H+ (R04953, EC 1.1.1.100). Catalysed by 3-oxoacyl-[acyl-carrier protein] reductase: P9989_04305, P9989_04490, fabG, P9989_10730, P9989_14010, P9989_16235, P9989_01465, P9989_04160.
(7) (3R)-3-Hydroxyhexanoyl-[acyl-carrier protein] <=> trans-Hex-2-enoyl-[acp]. (3R)-3-Hydroxyhexanoyl-[acyl-carrier protein] <=> trans-Hex-2-enoyl-[acp] + H2O (R04954, EC 4.2.1.59). Catalysed by 3-hydroxyacyl-[acyl-carrier-protein] dehydratase: fabZ.
(8) trans-Hex-2-enoyl-[acp] <=> Hexanoyl-[acp]. Hexanoyl-[acp] + NAD+ <=> trans-Hex-2-enoyl-[acp] + NADH + H+ (R04955, EC 1.3.1.9). Catalysed by enoyl-[acyl-carrier protein] reductase I: fabI; enoyl-[acyl-carrier protein] reductase II: P9989_18050. Alternatively: Hexanoyl-[acp] + NADP+ <=> trans-Hex-2-enoyl-[acp] + NADPH + H+ (R04956, EC 1.3.1.10). Catalysed by enoyl-[acyl-carrier protein] reductase I: fabI.
(9) Hexanoyl-[acp] + Malonyl-[acyl-carrier protein] => 3-Oxooctanoyl-[acp]. Hexanoyl-[acp] + Malonyl-[acyl-carrier protein] <=> 3-Oxooctanoyl-[acp] + CO2 + Acyl-carrier protein (R04957, EC 2.3.1.179). Catalysed by 3-oxoacyl-[acyl-carrier-protein] synthase II: fabF.
(10) 3-Oxooctanoyl-[acp] <=> (3R)-3-Hydroxyoctanoyl-[acyl-carrier protein]. (3R)-3-Hydroxyoctanoyl-[acyl-carrier protein] + NADP+ <=> 3-Oxooctanoyl-[acp] + NADPH + H+ (R04536, EC 1.1.1.100). Catalysed by 3-oxoacyl-[acyl-carrier protein] reductase: P9989_04305, P9989_04490, fabG, P9989_10730, P9989_14010, P9989_16235, P9989_01465, P9989_04160.
(11) (3R)-3-Hydroxyoctanoyl-[acyl-carrier protein] <=> trans-Oct-2-enoyl-[acp]. (3R)-3-Hydroxyoctanoyl-[acyl-carrier protein] <=> trans-Oct-2-enoyl-[acp] + H2O (R04537, EC 4.2.1.59). Catalysed by 3-hydroxyacyl-[acyl-carrier-protein] dehydratase: fabZ.
(12) trans-Oct-2-enoyl-[acp] <=> Octanoyl-[acp]. Octanoyl-[acp] + NAD+ <=> trans-Oct-2-enoyl-[acp] + NADH + H+ (R04958, EC 1.3.1.9). Catalysed by enoyl-[acyl-carrier protein] reductase I: fabI; enoyl-[acyl-carrier protein] reductase II: P9989_18050. Alternatively: Octanoyl-[acp] + NADP+ <=> trans-Oct-2-enoyl-[acp] + NADPH + H+ (R04959, EC 1.3.1.10). Catalysed by enoyl-[acyl-carrier protein] reductase I: fabI.
(13) Octanoyl-[acp] + Malonyl-[acyl-carrier protein] => 3-Oxodecanoyl-[acp]. Octanoyl-[acp] + Malonyl-[acyl-carrier protein] <=> 3-Oxodecanoyl-[acp] + CO2 + Acyl-carrier protein (R04960, EC 2.3.1.179). Catalysed by 3-oxoacyl-[acyl-carrier-protein] synthase II: fabF.
(14) 3-Oxodecanoyl-[acp] <=> (3R)-3-Hydroxydecanoyl-[acyl-carrier protein]. (3R)-3-Hydroxydecanoyl-[acyl-carrier protein] + NADP+ <=> 3-Oxodecanoyl-[acp] + NADPH (R04534, EC 1.1.1.100). Catalysed by 3-oxoacyl-[acyl-carrier protein] reductase: P9989_04305, P9989_04490, fabG, P9989_10730, P9989_14010, P9989_16235, P9989_01465, P9989_04160.
(15) (3R)-3-Hydroxydecanoyl-[acyl-carrier protein] <=> trans-Dec-2-enoyl-[acp]. (3R)-3-Hydroxydecanoyl-[acyl-carrier protein] <=> trans-Dec-2-enoyl-[acp] + H2O (R04535, EC 4.2.1.59). Catalysed by 3-hydroxyacyl-[acyl-carrier-protein] dehydratase: fabZ.
(16) trans-Dec-2-enoyl-[acp] <=> Decanoyl-[acp]. Decanoyl-[acp] + NAD+ <=> trans-Dec-2-enoyl-[acp] + NADH + H+ (R04961, EC 1.3.1.9). Catalysed by enoyl-[acyl-carrier protein] reductase I: fabI; enoyl-[acyl-carrier protein] reductase II: P9989_18050. Alternatively: Decanoyl-[acp] + NADP+ <=> trans-Dec-2-enoyl-[acp] + NADPH + H+ (R04962, EC 1.3.1.10). Catalysed by enoyl-[acyl-carrier protein] reductase I: fabI.
(17) Decanoyl-[acp] + Malonyl-[acyl-carrier protein] => 3-Oxododecanoyl-[acp]. Decanoyl-[acp] + Malonyl-[acyl-carrier protein] <=> 3-Oxododecanoyl-[acp] + CO2 + Acyl-carrier protein (R04963, EC 2.3.1.179). Catalysed by 3-oxoacyl-[acyl-carrier-protein] synthase II: fabF.
(18) 3-Oxododecanoyl-[acp] <=> (3R)-3-Hydroxydodecanoyl-[acyl-carrier protein]. (3R)-3-Hydroxydodecanoyl-[acyl-carrier protein] + NADP+ <=> 3-Oxododecanoyl-[acp] + NADPH + H+ (R04964, EC 1.1.1.100). Catalysed by 3-oxoacyl-[acyl-carrier protein] reductase: P9989_04305, P9989_04490, fabG, P9989_10730, P9989_14010, P9989_16235, P9989_01465, P9989_04160.
(19) (3R)-3-Hydroxydodecanoyl-[acyl-carrier protein] <=> trans-Dodec-2-enoyl-[acp]. (3R)-3-Hydroxydodecanoyl-[acyl-carrier protein] <=> trans-Dodec-2-enoyl-[acp] + H2O (R04965, EC 4.2.1.59). Catalysed by 3-hydroxyacyl-[acyl-carrier-protein] dehydratase: fabZ.
(20) trans-Dodec-2-enoyl-[acp] <=> Dodecanoyl-[acyl-carrier protein]. Dodecanoyl-[acyl-carrier protein] + NAD+ <=> trans-Dodec-2-enoyl-[acp] + NADH + H+ (R04724, EC 1.3.1.9). Catalysed by enoyl-[acyl-carrier protein] reductase I: fabI; enoyl-[acyl-carrier protein] reductase II: P9989_18050. Alternatively: Dodecanoyl-[acyl-carrier protein] + NADP+ <=> trans-Dodec-2-enoyl-[acp] + NADPH + H+ (R04725, EC 1.3.1.10). Catalysed by enoyl-[acyl-carrier protein] reductase I: fabI.
(21) Dodecanoyl-[acyl-carrier protein] + Malonyl-[acyl-carrier protein] => 3-Oxotetradecanoyl-[acp]. Dodecanoyl-[acyl-carrier protein] + Malonyl-[acyl-carrier protein] <=> 3-Oxotetradecanoyl-[acp] + CO2 + Acyl-carrier protein (R04726, EC 2.3.1.179). Catalysed by 3-oxoacyl-[acyl-carrier-protein] synthase II: fabF.
(22) 3-Oxotetradecanoyl-[acp] <=> (3R)-3-Hydroxytetradecanoyl-[acyl-carrier protein]. (3R)-3-Hydroxytetradecanoyl-[acyl-carrier protein] + NADP+ <=> 3-Oxotetradecanoyl-[acp] + NADPH + H+ (R04566, EC 1.1.1.100). Catalysed by 3-oxoacyl-[acyl-carrier protein] reductase: P9989_04305, P9989_04490, fabG, P9989_10730, P9989_14010, P9989_16235, P9989_01465, P9989_04160.
(23) (3R)-3-Hydroxytetradecanoyl-[acyl-carrier protein] <=> trans-Tetradec-2-enoyl-[acp]. (3R)-3-Hydroxytetradecanoyl-[acyl-carrier protein] <=> trans-Tetradec-2-enoyl-[acp] + H2O (R04568, EC 4.2.1.59). Catalysed by 3-hydroxyacyl-[acyl-carrier-protein] dehydratase: fabZ.
(24) trans-Tetradec-2-enoyl-[acp] <=> Tetradecanoyl-[acp]. Tetradecanoyl-[acp] + NAD+ <=> trans-Tetradec-2-enoyl-[acp] + NADH + H+ (R04966, EC 1.3.1.9). Catalysed by enoyl-[acyl-carrier protein] reductase I: fabI; enoyl-[acyl-carrier protein] reductase II: P9989_18050. Alternatively: Tetradecanoyl-[acp] + NADP+ <=> trans-Tetradec-2-enoyl-[acp] + NADPH + H+ (R04967, EC 1.3.1.10). Catalysed by enoyl-[acyl-carrier protein] reductase I: fabI.
(25) Tetradecanoyl-[acp] + Malonyl-[acyl-carrier protein] => 3-Oxohexadecanoyl-[acp]. Tetradecanoyl-[acp] + Malonyl-[acyl-carrier protein] <=> 3-Oxohexadecanoyl-[acp] + CO2 + Acyl-carrier protein (R04968, EC 2.3.1.179). Catalysed by 3-oxoacyl-[acyl-carrier-protein] synthase II: fabF.
(26) 3-Oxohexadecanoyl-[acp] <=> (3R)-3-Hydroxypalmitoyl-[acyl-carrier protein]. (3R)-3-Hydroxypalmitoyl-[acyl-carrier protein] + NADP+ <=> 3-Oxohexadecanoyl-[acp] + NADPH + H+ (R04543, EC 1.1.1.100). Catalysed by 3-oxoacyl-[acyl-carrier protein] reductase: P9989_04305, P9989_04490, fabG, P9989_10730, P9989_14010, P9989_16235, P9989_01465, P9989_04160.
(27) (3R)-3-Hydroxypalmitoyl-[acyl-carrier protein] <=> trans-Hexadec-2-enoyl-[acp]. (3R)-3-Hydroxypalmitoyl-[acyl-carrier protein] <=> trans-Hexadec-2-enoyl-[acp] + H2O (R04544, EC 4.2.1.59). Catalysed by 3-hydroxyacyl-[acyl-carrier-protein] dehydratase: fabZ.
(28) trans-Hexadec-2-enoyl-[acp] <=> Hexadecanoyl-[acp]. Hexadecanoyl-[acp] + NAD+ <=> trans-Hexadec-2-enoyl-[acp] + NADH + H+ (R04969, EC 1.3.1.9). Catalysed by enoyl-[acyl-carrier protein] reductase I: fabI; enoyl-[acyl-carrier protein] reductase II: P9989_18050. Alternatively: Hexadecanoyl-[acp] + NADP+ <=> trans-Hexadec-2-enoyl-[acp] + NADPH + H+ (R04970, EC 1.3.1.10). Catalysed by enoyl-[acyl-carrier protein] reductase I: fabI.

Reaction sequence 2 (genes listed for only part of it):
(1) Acetyl-CoA <=> Malonyl-CoA. ATP + Acetyl-CoA + HCO3- <=> ADP + Orthophosphate + Malonyl-CoA (R00742, EC 6.4.1.2). Catalysed by acetyl-CoA carboxylase, biotin carboxylase subunit: P9989_11225, accC (P9989_12470); acetyl-CoA carboxylase carboxyl transferase subunit alpha: accA (P9989_13925); acetyl-CoA carboxylase carboxyl transferase subunit beta: accD (P9989_13930); acetyl-CoA carboxylase biotin carboxyl carrier protein: P9989_11230, accB (P9989_12475).
(2) Malonyl-CoA => Malonyl-[acyl-carrier protein]. Malonyl-CoA + Acyl-carrier protein <=> CoA + Malonyl-[acyl-carrier protein] (R01626, EC 2.3.1.39). Catalysed by [acyl-carrier-protein] S-malonyltransferase: fabD (P9989_10235).
(3) From the substrate of step 1: Acetyl-CoA => Acetyl-[acyl-carrier protein]. Reaction R01624. No gene is listed for this step.
(4) Acetyl-[acyl-carrier protein] + Malonyl-[acyl-carrier protein] => Acetoacetyl-[acp]. Reaction R04355 (fabF), as in step 1 of reaction sequence 1.
Alternative to steps 3-4: Acetyl-CoA + Malonyl-[acyl-carrier protein] => Acetoacetyl-[acp]. Acetyl-CoA + Malonyl-[acyl-carrier protein] <=> Acetoacetyl-[acp] + CoA + CO2 (R10707, EC 2.3.1.180). Catalysed by 3-oxoacyl-[acyl-carrier-protein] synthase III: P9989_07285.

Further reactions:
Hexadecanoic acid => Palmitoyl-CoA. ATP + Hexadecanoic acid + CoA <=> AMP + Palmitoyl-CoA + Diphosphate (R01280, EC 6.2.1.3). Catalysed by long-chain-fatty-acid---CoA ligase: P9989_06980, P9989_08690, P9989_13720, P9989_16640.
Acyl-[acyl-carrier protein] + Malonyl-[acyl-carrier protein] => 3-Oxoacyl-[acyl-carrier protein]. Acyl-[acyl-carrier protein] + Malonyl-[acyl-carrier protein] <=> 3-Oxoacyl-[acyl-carrier protein] + CO2 + Acyl-carrier protein (R02768, EC 2.3.1.179). Catalysed by 3-oxoacyl-[acyl-carrier-protein] synthase II: fabF.
3-Oxoacyl-[acyl-carrier protein] <=> (3R)-3-Hydroxyacyl-[acyl-carrier protein]. (3R)-3-Hydroxyacyl-[acyl-carrier protein] + NADP+ <=> 3-Oxoacyl-[acyl-carrier protein] + NADPH + H+ (R02767, EC 1.1.1.100). Catalysed by 3-oxoacyl-[acyl-carrier protein] reductase: P9989_04305, P9989_04490, fabG, P9989_10730, P9989_14010, P9989_16235, P9989_01465, P9989_04160.
(3R)-3-Hydroxyacyl-[acyl-carrier protein] <=> trans-2,3-Dehydroacyl-[acyl-carrier protein]. (3R)-3-Hydroxyacyl-[acyl-carrier protein] <=> trans-2,3-Dehydroacyl-[acyl-carrier protein] + H2O (R10208, EC 4.2.1.59). Catalysed by 3-hydroxyacyl-[acyl-carrier-protein] dehydratase: fabZ.
trans-2,3-Dehydroacyl-[acyl-carrier protein] <=> Acyl-[acyl-carrier protein]. Acyl-[acyl-carrier protein] + NAD+ <=> trans-2,3-Dehydroacyl-[acyl-carrier protein] + NADH + H+ (R01403, EC 1.3.1.9). Catalysed by enoyl-[acyl-carrier protein] reductase I: fabI; enoyl-[acyl-carrier protein] reductase II: P9989_18050.
trans-2,3-Dehydroacyl-[acyl-carrier protein] <=> Acyl-[acyl-carrier protein]. Acyl-[acyl-carrier protein] + NADP+ <=> trans-2,3-Dehydroacyl-[acyl-carrier protein] + NADPH + H+ (R01404, EC 1.3.1.10). Catalysed by enoyl-[acyl-carrier protein] reductase I: fabI.
Hexadecanoyl-[acp] + Malonyl-[acyl-carrier protein] => 3-Oxostearoyl-[acp]. Hexadecanoyl-[acp] + Malonyl-[acyl-carrier protein] <=> 3-Oxostearoyl-[acp] + Acyl-carrier protein + CO2 (R07762, EC 2.3.1.179). Catalysed by 3-oxoacyl-[acyl-carrier-protein] synthase II: fabF.
3-Oxostearoyl-[acp] <=> (3R)-3-Hydroxyoctadecanoyl-[acyl-carrier protein]. 3-Oxostearoyl-[acp] + NADPH + H+ <=> (3R)-3-Hydroxyoctadecanoyl-[acyl-carrier protein] + NADP+ (R07763, EC 1.1.1.100). Catalysed by 3-oxoacyl-[acyl-carrier protein] reductase: P9989_04305, P9989_04490, fabG, P9989_10730, P9989_14010, P9989_16235, P9989_01465, P9989_04160.
(3R)-3-Hydroxyoctadecanoyl-[acyl-carrier protein] <=> (2E)-Octadecenoyl-[acp]. (3R)-3-Hydroxyoctadecanoyl-[acyl-carrier protein] <=> (2E)-Octadecenoyl-[acp] + H2O (R07764, EC 2.3.1.-, 4.2.1.-). Catalysed by 3-hydroxyacyl-[acyl-carrier-protein] dehydratase: fabZ.
(2E)-Octadecenoyl-[acp] <=> Octadecanoyl-[acyl-carrier protein]. (2E)-Octadecenoyl-[acp] + NADH + H+ <=> Octadecanoyl-[acyl-carrier protein] + NAD+ (R07765, EC 1.3.1.9). Catalysed by enoyl-[acyl-carrier protein] reductase I: fabI; enoyl-[acyl-carrier protein] reductase II: P9989_18050.
Long-chain fatty acid => Long-chain acyl-CoA. ATP + Long-chain fatty acid + CoA <=> AMP + Diphosphate + Long-chain acyl-CoA (R00390, EC 6.2.1.3). Catalysed by long-chain-fatty-acid---CoA ligase: P9989_06980, P9989_08690, P9989_13720, P9989_16640.

Other genes on the map:
acpP (P9989_10245): acyl carrier protein [K02078]

This pathway is Fatty acid biosynthesis - Halobacillus naozhouensis.
KEGG pathway hnz00061
Class: Metabolism > Lipid metabolism

Modules complete in this genome:
beta-Oxidation, acyl-CoA synthesis (M00086)
Fatty acid biosynthesis, initiation (M00082)
Fatty acid biosynthesis, elongation (M00083)
